D-glucarate degradation in Trabulsiella odontotermitis

Class: Carbohydrate acid metabolism. Proteins placed by automatic annotation (unreviewed entries).

Sub-pathway: 2,5-dioxopentanoate from D-glucarate
Step 1 of 2: glucarate dehydratase (EC 4.2.1.40). Genes: gudD (GM31_14695, A0A0L0H0F6)
  D-glucarate = 5-dehydro-4-deoxy-D-glucarate + H2O [RHEA:14573]
